57171.3 (emmamglass/ProbioticsAndWomensHealth): Fructose and mannose metabolism
Organism: Corynebacterium mucifaciens
11 reactions and 11 genes.
The model file names no subsystems; reactions are grouped by the subsystem or pathway that their identifiers have in BiGG, VMH, KEGG or MetaCyc, so a group may be only a fragment of its pathway.
Gene identifiers with a prefix, such as cuv:CUREI_10045, appear to be sequence matches in KEGG and can belong to other species.

reaction | equation | compartment | EC | gene rule | PMID
rxn38459_c: D-Fructose 1-phosphate D-glyceraldehyde-3-phosphate-lyase | D-fructose-1-phosphate <=> Glycerone-phosphate + D-Glyceraldehyde | cytosol | 4.1.2.13 | cuv:CUREI_10045 | -
rxn00780_c: ATP:D-glyceraldehyde 3-phosphotransferase | ATP + D-Glyceraldehyde <=> ADP + H+ + Glyceraldehyde3-phosphate | cytosol | 2.7.1.28 | cee:CENDO_00155 | -
rxn15088_c: beta-D-Fructan fructohydrolase | Levan + H2O <=> D-Fructose | cytosol | 3.2.1.80 | marf:CJ739_2575 | -
rxn32658_c: ATP:D-fructose 6-phosphotransferase | ATP + D-Fructose <=> ADP + H+ + 6-O-phosphonato-beta-D-fructofuranose | cytosol | 2.7.1.1, 2.7.1.4 | cii:CIMIT_01870 | -
rxn15298_c: Diphosphate:Beta-D-Fructose-6-Phosphate 1-Phosphotransferase | PPi + 6-O-phosphonato-beta-D-fructofuranose <=> Phosphate + H+ + 1,6-di-O-phosphonato-beta-D-fructofuranose | cytosol | 2.7.1.90 | cuv:CUREI_05235 | -
rxn32684_c: D-mannose-6-phosphate aldose-ketose-isomerase | D-mannose-6-phosphate <=> 6-O-phosphonato-beta-D-fructofuranose | cytosol | 5.3.1.8 | cuv:CUREI_02415 | -
rxn08113_c: D-Allose-6-Phosphate Aldose-Ketose-Isomerase | D-Allose 6-phosphate <=> Allulose 6-phosphate | cytosol | 5.3.1.- | cuv:CUREI_09000 | -
rxn32754_c: D-Mannose 6-phosphate 1,6-phosphomutase | D-Mannose1-phosphate <=> D-mannose-6-phosphate | cytosol | 5.4.2.8 | cuv:CUREI_02405 | -
rxn06224_c: Protein-N(pai)-phosphohistidine:sugar N(pai)-phosphotransferase | D-Mannitol + Protein N-pros-phosphohistidine <=> 1-O-phosphonato-D-mannitol + Protein histidine | cytosol | 2.7.1.69 | dat:HRM2_08670 | -
rxn30019_c: Fructose-1-Phosphate Kinase | ATP + D-fructose-1-phosphate <=> ADP + H+ + D-fructose-1,6-bisphosphate | cytosol | 2.7.1.56 | cuv:CUREI_07075 | -
rxn33633_c: Mannose-1-Phosphate Guanylyltransferase | GTP + D-Mannose1-phosphate => PPi + GDP-mannose | cytosol | 2.7.7.13 | cuv:CUREI_02385 | -